Organism: Ruania alkalisoli. Proteins placed by automatic annotation (unreviewed entries).

Sub-pathway: L-homocysteine from O-succinyl-L-homoserine
Step 1 of 1. Genes: metZ (IM660_02910, A0A7M1SX07)
  O-succinyl-L-homoserine + hydrogen sulfide = L-homocysteine + succinate [RHEA:27826]

Sub-pathway: L-homoserine from L-aspartate
Step 1 of 3: aspartate kinase (EC 2.7.2.4). Genes: IM660_03100 (A0A7M1SWH6)
  L-aspartate + ATP = 4-phospho-L-aspartate + ADP [RHEA:23776]
Step 2 of 3: aspartate-semialdehyde dehydrogenase (EC 1.2.1.11). Genes: asd (IM660_03105, A0A7M1SUU5)
  L-aspartate 4-semialdehyde + phosphate + NADP(+) = 4-phospho-L-aspartate + NADPH + H(+) [RHEA:24284]
Step 3 of 3: homoserine dehydrogenase (EC 1.1.1.3). Genes: IM660_13430 (A0A7M1SRA5)
  L-homoserine + NAD(+) = L-aspartate 4-semialdehyde + NADH + H(+) [RHEA:15757]
  L-homoserine + NADP(+) = L-aspartate 4-semialdehyde + NADPH + H(+) [RHEA:15761]

Sub-pathway: L-methionine from L-homocysteine (MetH route)
Step 1 of 1: methionine synthase (EC 2.1.1.13). Genes: metH (IM660_08580, A0A7M1SZ22)
  (6S)-5-methyl-5,6,7,8-tetrahydrofolate + L-homocysteine = (6S)-5,6,7,8-tetrahydrofolate + L-methionine [RHEA:11172]

Sub-pathway: O-acetyl-L-homoserine from L-homoserine
Step 1 of 1: homoserine O-acetyltransferase (EC 2.3.1.31). Genes: metXA (IM660_03590, A0A7M1SWR9)
  L-homoserine + acetyl-CoA = O-acetyl-L-homoserine + CoA [RHEA:13701]

Not placed at a step:
Other members. Genes: metE (IM660_01755, A0A7M1SU59)

Pathway: L-methionine biosynthesis via de novo pathway (amino-acid biosynthesis) in Ruania alkalisoli.
